# RNA processing > pre-RNA splicing > spliceosome assembly and disassembly > Intron-Lariat Spliceosome (ILS) complex > component ILP1

Organism: Chenopodium quinoa
Source: MapMan bin assignment (MapMan store resource 546)

Genes assigned to this bin (3):
- aur62033048-ra
- aur62044199-ra
- aur62042759-ra

Identifier: 16.1.5.3.1
Parent bin: RNA processing > pre-RNA splicing > spliceosome assembly and disassembly > Intron-Lariat Spliceosome (ILS) complex
